# RNA processing > organelle machinery > pre-mRNA splicing > mitochondrial RNA splicing > group-II intron splicing > splicing factor (MISF68)

Organism: Dioscorea dumetorum
Source: MapMan bin assignment (PLAZA 5.0)

Genes assigned to this bin (2):
- DDU556G0879
- DDU789G0007

Identifier: 16.11.4.2.1.11
Parent bin: RNA processing > organelle machinery > pre-mRNA splicing > mitochondrial RNA splicing > group-II intron splicing
